L-valine biosynthesis in Pontibacter mucosus

Class: Amino-acid biosynthesis. Proteins placed by automatic annotation (unreviewed entries).

Sub-pathway: L-valine from pyruvate
Step 1 of 4: acetolactate synthase (EC 2.2.1.6). Genes: C8N40_102461 (A0A2T5YQ95), C8N40_102462 (A0A2T5YQB3)
  2 pyruvate + H(+) = (2S)-2-acetolactate + CO2 [RHEA:25249]
Step 3 of 4: dihydroxy-acid dehydratase (EC 4.2.1.9). Genes: ilvD (C8N40_102460, A0A2T5YQA7)
  (2R)-2,3-dihydroxy-3-methylbutanoate = 3-methyl-2-oxobutanoate + H2O [RHEA:24809]
  (2R,3R)-2,3-dihydroxy-3-methylpentanoate = (S)-3-methyl-2-oxopentanoate + H2O [RHEA:27694]
Step 4 of 4: branched-chain-amino-acid transaminase (EC 2.6.1.42). Genes: C8N40_104218 (A0A2T5YJJ9)
  L-isoleucine + 2-oxoglutarate = (S)-3-methyl-2-oxopentanoate + L-glutamate [RHEA:24801]
  L-leucine + 2-oxoglutarate = 4-methyl-2-oxopentanoate + L-glutamate [RHEA:18321]
  L-valine + 2-oxoglutarate = 3-methyl-2-oxobutanoate + L-glutamate [RHEA:24813]
Step 4 of 4: branched-chain-amino-acid transaminase (EC 2.6.1.42). Genes: ilvE (C8N40_102459, A0A2T5YQ92)
  L-valine + 2-oxoglutarate = 3-methyl-2-oxobutanoate + L-glutamate [RHEA:24813]
  L-leucine + 2-oxoglutarate = 4-methyl-2-oxopentanoate + L-glutamate [RHEA:18321]
  L-isoleucine + 2-oxoglutarate = (S)-3-methyl-2-oxopentanoate + L-glutamate [RHEA:24801]

Not placed at a step:
Other members. Genes: C8N40_102463 (A0A2T5YQ98)
